Peptidyl-diphthamide biosynthesis in Formicarius rufipectus

Class: Protein modification. Proteins placed by automatic annotation (unreviewed entries).

Member: diphthine--ammonia ligase (EC 6.3.1.14). Genes: Dph6 (FORRUF_R06967, A0A7L0NU86)
  diphthine-[translation elongation factor 2] + NH4(+) + ATP = diphthamide-[translation elongation factor 2] + AMP + diphosphate + H(+) [RHEA:19753]
Member: diphthine methyl ester synthase (EC 2.1.1.314). Genes: Dph5 (FORRUF_R14036, A0A7L0NMD7)
  2-[(3S)-amino-3-carboxypropyl]-L-histidyl-[translation elongation factor 2] + 4 S-adenosyl-L-methionine = diphthine methyl ester-[translation elongation factor 2] + 4 S-adenosyl-L-homocysteine + 3 H(+) [RHEA:42652]
Other members. Genes: Dph2 (FORRUF_R04519, A0A7L0NXX0)
